One subsystem of KBase model GCF_000223905.1, a genome-scale metabolic model of Haloarcula hispanica ATCC 33960: 4 reactions and 6 genes.
The model file names no subsystems; reactions are grouped by the subsystem or pathway that their identifiers have in BiGG, VMH, KEGG or MetaCyc, so a group may be only a fragment of its pathway.

reaction | equation | compartment | EC | gene rule | PMID
glycerone-phosphate phosphate-lyase (methylglyoxal-forming) | Glycerone-phosphate → Phosphate + 2-Oxopropanal | cytosol | 4.2.3.3 | HAH_RS12855 | -
ATP:propanoate adenylyltransferase | PPi + Propionyladenylate → ATP + Propionate | cytosol | 6.2.1.1, 6.2.1.17 | HAH_RS16880 and acs and acs and HAH_RS09335 and HAH_RS06360 and HAH_RS16645 | -
Propanoate:CoA ligase (ADP-forming) | ATP + CoA + Propionate ⇌ ADP + Phosphate + Propionyl-CoA | cytosol | 6.2.1.13 | HAH_RS16880 and acs and acs and HAH_RS09335 and HAH_RS06360 and HAH_RS16645 | -
Propionyladenylate:CoA propionyltransferase | CoA + Propionyladenylate → AMP + H+ + Propionyl-CoA | cytosol | 6.2.1.1, 6.2.1.17 | acs and HAH_RS16880 and acs and HAH_RS09335 and HAH_RS06360 and HAH_RS16645 | -

Genes: HAH_RS12855, HAH_RS16880, acs, HAH_RS09335, HAH_RS06360, HAH_RS16645

Subsystem: Propanoate metabolism